Organism: Neisseria chenwenguii. Proteins placed by automatic annotation (unreviewed entries).

Sub-pathway: isopentenyl diphosphate from 1-deoxy-D-xylulose 5-phosphate
Step 1 of 6: 1-deoxy-D-xylulose-5-phosphate reductoisomerase (EC 1.1.1.267). Genes: dxr (BG910_05245, A0A220S1D3)
  2-C-methyl-D-erythritol 4-phosphate + NADP(+) = 1-deoxy-D-xylulose 5-phosphate + NADPH + H(+) [RHEA:13717]
Step 2 of 6: 2-C-methyl-D-erythritol 4-phosphate cytidylyltransferase (EC 2.7.7.60). Genes: ispD (BG910_00900, A0A220RZ91)
  2-C-methyl-D-erythritol 4-phosphate + CTP + H(+) = 4-CDP-2-C-methyl-D-erythritol + diphosphate [RHEA:13429]
Step 3 of 6: 4-(cytidine 5'-diphospho)-2-C-methyl-D-erythritol kinase (EC 2.7.1.148). Genes: ispE (BG910_10740, A0A220S4X0)
  4-CDP-2-C-methyl-D-erythritol + ATP = 4-CDP-2-C-methyl-D-erythritol 2-phosphate + ADP + H(+) [RHEA:18437]
Step 4 of 6: 2-C-methyl-D-erythritol 2,4-cyclodiphosphate synthase (EC 4.6.1.12). Genes: ispF (BG910_00895, A0A220RZB5)
  4-CDP-2-C-methyl-D-erythritol 2-phosphate = 2-C-methyl-D-erythritol 2,4-cyclic diphosphate + CMP [RHEA:23864]
Step 5 of 6: (E)-4-hydroxy-3-methylbut-2-enyl-diphosphate synthase (flavodoxin) (EC 1.17.7.3). Genes: ispG (BG910_11885, A0A220S4K1)
  (2E)-4-hydroxy-3-methylbut-2-enyl diphosphate + oxidized [flavodoxin] + H2O + 2 H(+) = 2-C-methyl-D-erythritol 2,4-cyclic diphosphate + reduced [flavodoxin] [RHEA:43604]
Step 6 of 6: 4-hydroxy-3-methylbut-2-enyl diphosphate reductase (EC 1.17.7.4). Genes: ispH (BG910_03560, A0A220S0D9)
  isopentenyl diphosphate + 2 oxidized [2Fe-2S]-[ferredoxin] + H2O = (2E)-4-hydroxy-3-methylbut-2-enyl diphosphate + 2 reduced [2Fe-2S]-[ferredoxin] + 2 H(+) [RHEA:24488]
  dimethylallyl diphosphate + 2 oxidized [2Fe-2S]-[ferredoxin] + H2O = (2E)-4-hydroxy-3-methylbut-2-enyl diphosphate + 2 reduced [2Fe-2S]-[ferredoxin] + 2 H(+) [RHEA:24825]

Pathway: isopentenyl diphosphate biosynthesis via DXP pathway (isoprenoid biosynthesis) in Neisseria chenwenguii.
